CDP-diacylglycerol biosynthesis in Herminiimonas arsenicoxydans

Class: Phospholipid metabolism. Proteins placed by automatic annotation (unreviewed entries).

Sub-pathway: CDP-diacylglycerol from sn-glycerol 3-phosphate
Step 3 of 3: phosphatidate cytidylyltransferase (EC 2.7.7.41). Genes: HEAR1340 (A4G4S6)
  a 1,2-diacyl-sn-glycero-3-phosphate + CTP + H(+) = a CDP-1,2-diacyl-sn-glycerol + diphosphate [RHEA:16229]
